Carbohydrate metabolism > oligosaccharide metabolism
Lupinus albus, MapMan bin assignment (PLAZA 5.0)

Identifier: 3.4
Parent bin: Carbohydrate metabolism
Child terms with annotated genes: Carbohydrate metabolism > oligosaccharide metabolism > galactinol synthase (3); Carbohydrate metabolism > oligosaccharide metabolism > raffinose synthase (3); Carbohydrate metabolism > oligosaccharide metabolism > stachyose synthase (1); Carbohydrate metabolism > oligosaccharide metabolism > raffinose alpha-galactosidase (1); Carbohydrate metabolism > oligosaccharide metabolism > galactinol-sucrose galactosyltransferase (2)

Carbohydrate metabolism > oligosaccharide metabolism > galactinol synthase (3):
- Lalb_Chr02g0147671
- Lalb_Chr15g0077961
- Lalb_Chr18g0046541

Carbohydrate metabolism > oligosaccharide metabolism > raffinose synthase (3):
Lalb_Chr06g0175831, Lalb_Chr08g0236651, Lalb_Chr12g0201771

Carbohydrate metabolism > oligosaccharide metabolism > stachyose synthase (1):
- Lalb_Chr15g0078001

Carbohydrate metabolism > oligosaccharide metabolism > raffinose alpha-galactosidase (1):
- Lalb_Chr01g0017461

Carbohydrate metabolism > oligosaccharide metabolism > galactinol-sucrose galactosyltransferase (2):
Lalb_Chr13g0301581 Lalb_Chr04g0247691
